Organism: Methylobacter tundripaludum SV96. Proteins placed by automatic annotation (unreviewed entries).

Member: pyruvate, water dikinase (EC 2.7.9.2). Genes: Mettu_0443 (G3IV58)
  pyruvate + ATP + H2O = phosphoenolpyruvate + AMP + phosphate + 2 H(+) [RHEA:11364]
Member: glucose-6-phosphate isomerase (EC 5.3.1.9). Genes: pgi (Mettu_1865, G3IW92)
  alpha-D-glucose 6-phosphate = beta-D-fructose 6-phosphate [RHEA:11816]
Member: triose-phosphate isomerase (EC 5.3.1.1). Genes: tpiA (Mettu_3202, G3IYM8)
  D-glyceraldehyde 3-phosphate = dihydroxyacetone phosphate [RHEA:18585]

Pathway: gluconeogenesis (carbohydrate biosynthesis) in Methylobacter tundripaludum SV96.
